# Protein biosynthesis > ribosome biogenesis > small ribosomal subunit (SSU) > SSU processome > pre-40S ribosomal subunit nuclear assembly > assembly factor (FAP7)

Organism: Chlamydomonas reinhardtii
Source: MapMan bin assignment (PLAZA 5.0)

Genes assigned to this bin (1):
- CHLRE_02g081550v5 (uncharacterized protein)

Identifier: 17.1.3.2.1.15
Parent bin: Protein biosynthesis > ribosome biogenesis > small ribosomal subunit (SSU) > SSU processome > pre-40S ribosomal subunit nuclear assembly
